model_VN_M9_vio-o2 (27410/group-assignment-2021-group_1_vibrio_natriegens_2021), a genome-scale metabolic model of Vibrio natriegens NBRC 15636 = ATCC 14048 = DSM 759: subsystems with one or two reactions
The model file names no subsystems; reactions are grouped by the subsystem or pathway that their identifiers have in BiGG, VMH, KEGG or MetaCyc, so a group may be only a fragment of its pathway.

Benzoate degradation
1. 3-oxoadipyl-CoA thiolase (3OXCOAT), EC 2.3.1.174
   CoA + 3-Oxoadipyl-CoA => Acetyl-CoA + Succinyl-CoA  (cytosol)
   Genes: WP_031779209.1 or WP_061778630.1

Urea cycle and metabolism of amino groups
1. 4-Aminobutyraldehyde:NAD+ oxidoreductase (4ABUTD), EC 1.2.1.3
   4-Aminobutanal + H2O + NADP+ => 4-Aminobutanoate + 2 H+ + NADPH  (cytosol)
   Genes: WP_014231945.1 or WP_024372674.1

Alternate Carbon, Butanediol Metabolism
1. Acetoin dehydrogenase (ACTD2)
   CoA + NAD+ + R Acetoin => Acetaldehyde + Acetyl-CoA + H+ + NADH  (cytosol)
   Genes: (WP_020333636.1 and WP_020334541.1) or (WP_020334977.1 and WP_020336079.1)

Purine metabolism (De novo)
1. Phosphoribosylaminoimidazole carboxylase  ATP dependent (AIRC1)
   5-amino-1-(5-phospho-D-ribosyl)imidazole + ATP + CO2 + H2O => 5-amino-1-(5-phospho-D-ribosyl)imidazole-4-carboxylate + ADP + 2 H+ + Phosphate  (cytosol)
   Genes: WP_005394016.1

IMP Biosynthesis
1. Phosphoribosylaminoimidazole carboxylase (AIRCr), EC 4.1.1.21
   5-amino-1-(5-phospho-D-ribosyl)imidazole + CO2 <=> 5-amino-1-(5-phospho-D-ribosyl)imidazole-4-carboxylate + H+  (cytosol)
   Genes: WP_005394016.1 and WP_020333541.1

TCA cycle
1. Pyruvate dehydrogenase (dihydrolipoamide dehydrogenase) reversible (PDHcr), EC 1.8.1.4
   NAD+ + Dihydrolipoamide => H+ + NADH + Lipoamide  (cytosol)
   Genes: WP_020336079.1
2. Oxoglutarate dehydrogenase (lipoamide) (AKGDa), EC 1.2.4.2
   2-Oxoglutarate + H+ + Lipoamide <=> CO2 + S Succinyldihydrolipoamide  (cytosol)

Stickland Reaction
1. D-alanine transaminase (ALATA_D), EC 2.6.1.21
   2-Oxoglutarate + D-Alanine <=> D-Glutamate + Pyruvate  (cytosol)
   Genes: WP_020335357.1

Redox Metabolism
1. Aldehyde dehydrogenase  formaldehyde  NAD (ALDD1), EC 1.2.1.46
   Formaldehyde + H2O + NAD+ => Formate + 2 H+ + NADH  (cytosol)
   Genes: WP_014234726.1 or WP_020335219.1 or WP_020335441.1

Purine metabolism
1. Allantoin transport in via proton symport (ALLTNt2r)
   Allantoin [extracellular space] + H+ [extracellular space] <=> Allantoin [cytosol] + H+ [cytosol]
   Genes: WP_020336096.1

Urea cycle/amino group metabolism
1. Arginase (ARGN), EC 3.5.3.1
   L-Arginine + H2O => Ornithine + Urea  (cytosol)
   Genes: WP_020333152.1 or WP_020333159.1

ARG transport
1. Arginine/ornithine antiporter (ARGORNt7)
   Ornithine [cytosol] + L-Arginine [extracellular space] <=> L-Arginine [cytosol] + Ornithine [extracellular space]
   Genes: WP_020335996.1

Alternate Carbon and Nitrogen source, Amines and Polyamines Metabolism
1. Betaine-aldehyde dehydrogenase (BETALDHy), EC 1.2.1.8
   Betaine aldehyde + H2O + NADP+ => Glycine betaine + 2 H+ + NADPH  (cytosol)
   Genes: WP_020333793.1 or WP_020335441.1
2. CHOLINE-SULFATASE-RXN (CHOLSH), EC 3.1.6.6
   H2O + Choline sulfate => Choline + H+ + Sulfate  (cytosol)
   Genes: WP_020334993.1

Cellulose Metabolism
1. Cellobiose phosphorylase (CEPA), EC 2.4.1.20
   Phosphate + Cellobiose <=> D-Glucose 1-phosphate + D-Glucose  (cytosol)
   Genes: WP_024372752.1

Nucleotide Metabolism
1. CMP deaminase (CMPDAi), EC 3.5.4.12
   CMP + H+ + H2O => Ammonium + UMP  (cytosol)
   Genes: WP_014233800.1
2. 5-Methylcytosine aminohydrolase (MCSNAH), EC 3.5.4.1
   H+ + H2O + 5-Methylcytosine <=> Ammonium + Thymine  (cytosol)
   Genes: WP_014230992.1

Pyrimidine metabolism
1. DCMP deaminase (DCMPDA), EC 3.5.4.12
   DCMP + H+ + H2O <=> DUMP + Ammonium  (cytosol)
   Genes: WP_014233800.1

Secondary transporters
1. 2-dehydro-3-deoxy-D-gluconate transport via proton symport, reversible (DDGLCNt2r)
   2-Dehydro-3-deoxy-D-gluconate [extracellular space] + H+ [extracellular space] <=> 2-Dehydro-3-deoxy-D-gluconate [cytosol] + H+ [cytosol]
2. D sorbitol transport in via proton symport (SBTt2)
   H+ [extracellular space] + D-Sorbitol [extracellular space] => H+ [cytosol] + D-Sorbitol [cytosol]
   Genes: WP_020335004.1

Phenylacetyl-CoA pathway
1. 1,2-Dihydroxy-1,2-dihydrophenylacetyl-CoA Hydratase/Isomerase/Ketothiolase complex (DHPACCOAHIT)
   CoA + 2 H2O + 1,2-Dihydroxy-1,2-dihydrophenylacetyl-CoA => (3S)-3-Hydroxyadipyl-CoA + Acetyl-CoA + H+ + H2  (cytosol)
   Genes: (WP_020334275.1 and WP_061778630.1) or (WP_020334266.1 and WP_020334275.1 and WP_061778630.1)

Tetrahydrobiopterin
1. 6,7-dihydropteridine reductase (DHPR), EC 1.5.1.34
   H+ + NADH + 6,7-Dihydrobiopterin => NAD+ + Tetrahydrobiopterin  (cytosol)
   Genes: WP_020336371.1

Pyrimidine catabolism
1. Dihydrouracil dehydrogenase (NADP) (DURAD), EC 1.3.1.2
   5,6-dihydrouracil + NADP+ <=> H+ + NADPH + Uracil  (cytosol)
   Genes: WP_020335657.1

Methane metabolism
1. Formate dehydrogenase (FDH), EC 1.2.1.2
   Formate + NAD+ => CO2 + NADH  (cytosol)
   Genes: WP_014231816.1 or WP_020333264.1 or WP_020335329.1 or (WP_020334847.1 and WP_020334849.1)

Wood Ljungadhl Pathway
1. Formate Dehydrogenase(Ferredoxin dependent) (FDH7)
   CO2 + H+ + Ferredoxin (reduced form 4:2) => Formate + Ferredoxin (oxidized form 4:2)  (cytosol)
   Genes: WP_020335329.1

Iron uptake and metabolism
1. Flavodoxin reductase (NADPH) (FLDR2)
   2 Flavodoxin semi oxidized + NADPH => 2 Flavodoxin reduced + H+ + NADP+  (cytosol)
   Genes: (WP_014230845.1 and WP_014234970.1) or (WP_014231139.1 and WP_014234970.1)

Membrane bioenergetics
1. FMN reductase  NADPH dependent (FMNRy)
   FMN + H+ + NADPH => NADP+ + Flavin mononucleotide reduced  (cytosol)
   Genes: WP_020333464.1

Photosynthesis
1. Ferredoxin---NADP+ reductase (FNOR), EC 1.18.1.2
   H+ + NADP+ + 2 Reduced ferredoxin <=> NADPH + 2 Oxidized ferredoxin  (cytosol)
   Genes: WP_020333842.1

Glycolysis
1. GADktpp, EC 1.1.99.3
   FAD [cytosol] + D-Gluconate [periplasm] <=> FADH2 [cytosol] + 2-Dehydro-D-gluconate [periplasm]
   Genes: WP_020333147.1 and WP_020333148.1

One carbon pool by folate
1. Glycine cleavage complex (GCCb), EC 2.1.2.10
   5,6,7,8-Tetrahydrofolate + S Aminomethyldihydrolipoylprotein => 5,10-Methylenetetrahydrofolate + Ammonium + Dihydrolipolprotein  (cytosol)
   Genes: WP_014234303.1

Glucan Metabolism
1. Glucan hydrolysis by beta-1,4- and beta-1,3 glucosidase (GLS)
   3 H2O + Beta-1,3/1,4-glucan (Barley, n=4, Glc beta1->3,4 Glc) => 4 D-Glucose  (cytosol)
   Genes: WP_020335339.1
2. Glucan hydrolysis by beta-1,4- and beta-1,3 glucosidase (GLS2)
   5 H2O + Beta-1,3/1,4-glucan (Barley, n=6, Glc beta1->3,4 Glc) => 6 D-Glucose  (cytosol)
   Genes: WP_020335339.1

Calvin cycle/Pentose phosphate pathway
1. Glyoxalase I; Ni-dependent (GLYOX_1), EC 4.4.1.5
   (R)-S-Lactoylglutathione <=> Reduced glutathione + Methylglyoxal  (cytosol)
   Genes: WP_014232544.1
2. Phosphoribulokinase (PRUK), EC 2.7.1.19
   ATP + D-Ribulose 5-phosphate => ADP + H+ + D-Ribulose 1,5-bisphosphate  (cytosol)
   Genes: WP_014233188.1

Glutathione metabolism
1. Glutathione peridoxase (GTHPi), EC 1.11.1.9
   2 Reduced glutathione + Hydrogen peroxide => Oxidized glutathione + 2 H2O  (cytosol)
   Genes: WP_020334131.1

Nitrite metabolism
1. Hydroxylamine reductase (HAMR), EC 1.7.99.1
   2 H+ + NADH + Hydroxylamine => H2O + NAD+ + Ammonium  (cytosol)
   Genes: WP_020332976.1
2. NTRARz
   Nitrate + Reduced thioredoxin => H2O + Nitrite + Oxidized thioredoxin  (cytosol)
   Genes: WP_014230916.1

Terpenoid backbone biosynthesis
1. Hydroxymethylglutaryl-CoA lyase (HMGL), EC 4.1.3.4
   Hydroxymethylglutaryl CoA C27H39N7O20P3S => Acetoacetate + Acetyl-CoA  (cytosol)
   Genes: WP_020333780.1 or WP_020336020.1

Fatty acid elongation
1. B-ketoacyl synthetase (palmitate, n-C16:0) (KAS8), EC 2.3.1.85
   Acetyl-CoA + 20 H+ + 7 Malonyl-CoA + 14 NADPH => 7 CO2 + 8 CoA + 6 H2O + Hexadecanoate (n-C16:0) + 14 NADP+  (cytosol)
   Genes: WP_020333736.1

Channel-type facilitator
1. Potassium transport out via proton antiport (Kt3r)
   Potassium [cytosol] + H+ [extracellular space] => H+ [cytosol] + Potassium [extracellular space]
   Genes: WP_020336031.1 or WP_020336032.1 or WP_020336034.1 or WP_020336035.1 or WP_031779262.1

Laminarine Metabolism
1. Laminaribiase (LMN2)
   H2O + Laminaribiose => 2 D-Glucose  (cytosol)
   Genes: WP_020335339.1

Polyprenyl Metabolism
1. 2C-methyl-D-erythritol 2,4 cyclodiphosphate dehydratase (MECDPDH)
   2-C-methyl-D-erythritol 2,4-cyclodiphosphate + H+ => 1-hydroxy-2-methyl-2-(E)-butenyl 4-diphosphate + H2O  (cytosol)
   Genes: WP_014230940.1

Inositol phosphate metabolism
1. Myo Inositol 1 phosphate synthase (MI1PS), EC 5.5.1.4
   D-Glucose 6-phosphate => 1D-myo-Inositol 1-phosphate  (cytosol)

Inositol Metabolism
1. Methylmalonate-semialdehyde dehydrogenase (malonic semialdehyde) (MMSAD3), EC 1.2.1.27
   CoA + Malonate semialdehyde + NAD+ => Acetyl-CoA + CO2 + NADH  (cytosol)
   Genes: WP_020336438.1

Mannitol Metabolism
1. Mannitol dehydrogenase (fructose) (MNLDH2), EC 1.1.1.67
   NAD+ + D-Mannitol => D-Fructose + H+ + NADH  (cytosol)
2. Mannitol dehydrogenase (MNLDHr), EC 1.1.1.255
   NAD+ + D-Mannitol <=> H+ + D-Mannose + NADH  (cytosol)

Oxidoreduction of electron transfer metabolites
1. NADH dehydrogenase (ubiquinone-8 & 3.5 protons) (NADH6), EC 1.6.5.3
   4.5 H+ [cytosol] + NADH [cytosol] + Ubiquinone-8 [cytosol] => NAD+ [cytosol] + Ubiquinol-8 [cytosol] + 3.5 H+ [extracellular space]
   Genes: WP_031779262.1
2. Succinyl-coA reductase (NADPH) (SSCOARy), EC 1.2.1.76
   H+ + NADPH + Succinyl-CoA <=> CoA + NADP+ + Succinic semialdehyde  (cytosol)
   Genes: WP_020335229.1

Other
1. Ammomnium proton dissociation (NH3c)
   H+ + Ammonia <=> Ammonium  (cytosol)
   Genes: none (spontaneous)

Biomass and maintenance functions
1. Nucleoside-triphosphatase (ATP) (NTP1), EC 3.6.4.9
   ATP + H2O => ADP + H+ + Phosphate  (cytosol)
   Genes: WP_020333644.1 or WP_020333909.1 or WP_020336189.1
2. ATP maintenance requirement (ATPM), EC 3.6.1.15, 3.6.1.3, 3.6.1.5
   ATP + H2O => ADP + H+ + Phosphate  (cytosol)
   Genes: none (spontaneous)

Nitrate Reduction Pathway
1. Nitrite Reductase (hydroxylamine forming) (NTRIR5)
   5 H+ + Nitrite + 2 Ferredoxin (reduced form 4:2) => H2O + 2 Ferredoxin (oxidized form 4:2) + Hydroxylamine  (cytosol)
   Genes: WP_020334980.1

Arabinogalactan biosynthesis
1. Rhamnosyltransferase (LPS O16 antigen biosynthesis) (O16RHAT)
   DTDP-L-rhamnose + Undecaprenyl diphospho N-acetyl-glucosamine => DTDP + H+ + Rhamanosyl-N-acetylglucosamyl-undecaprenyl diphosphate  (cytosol)
   Genes: WP_024372771.1

ORN transport
1. Ornithine transport via ABC system (ORNabc), EC 3.6.3.21
   ATP [cytosol] + H2O [cytosol] + Ornithine [extracellular space] => ADP [cytosol] + H+ [cytosol] + Ornithine [cytosol] + Phosphate [cytosol]
   Genes: (WP_014231302.1 and WP_014231304.1) or (WP_020333562.1 and WP_020333576.1)

Phenylalanine metabolism
1. Phenylacetyl-CoA oxygenase/reductase (PHACOAOR)
   H2 + O2 + Phenylacetyl-CoA => 1,2-Dihydroxy-1,2-dihydrophenylacetyl-CoA  (cytosol)
   Genes: WP_020332975.1 or (WP_014230871.1 and WP_014230872.1 and WP_020333418.1 and WP_020335975.1) or (WP_020334268.1 and WP_020334269.1 and WP_020334270.1 and WP_020334272.1) or (WP_020334267.1 and WP_020334268.1 and WP_020334269.1 and WP_020334270.1 and WP_020334272.1)

Homogentisate Pathway
1. L-Phenylalanine,tetrahydrobiopterin:oxygen oxidoreductase (4-hydroxylating) Phenylalanine, tyrosine and tryptophan biosynthesis EC:1.14.16.1 (PHETHPTOX)
   O2 + L-Phenylalanine + Tetrahydrobiopterin => H2O + L-Tyrosine + 6,7-Dihydrobiopterin  (cytosol)
   Genes: WP_020335273.1

Respiration
1. Polyphosphate kinase (PPK2r)
   ATP + Diphosphate => ADP + Inorganic triphosphate  (cytosol)
   Genes: WP_014230914.1 or WP_020333630.1
2. Polyphosphate kinase (PPKr)
   ATP + Phosphate => ADP + Diphosphate  (cytosol)
   Genes: WP_014230914.1 or WP_020333630.1

Vitamin B6 metabolism
1. Pyridoxine oxidase (PYDXNO), EC 1.4.3.5
   O2 + Pyridoxine => Hydrogen peroxide + Pyridoxal  (cytosol)
   Genes: WP_020334188.1

Galactose metabolism
1. Raffinose galactohydrolase (RAFGH), EC 3.2.1.22
   H2O + Raffinose => D-Galactose + Sucrose  (cytosol)
   Genes: WP_020335963.1

Raffinose Metabolism
1. Raffinose hydrolyzing enzyme (RAFH), EC 3.2.1.26
   H2O + Raffinose => D-Fructose + Melibiose  (cytosol)
   Genes: WP_020333034.1

Carbon fixation
1. Ribulose-bisphosphate carboxylase (RBCh), EC 4.1.1.39
   O2 + D-Ribulose 1,5-bisphosphate => 2-Phosphoglycolate + 3-Phospho-D-glycerate + 2 H+  (cytosol)

Pentose and glucuronate interconversions
1. Ribitol transport in via proton symporter (Rbtt2)
   H+ [extracellular space] + Ribitol [extracellular space] => H+ [cytosol] + Ribitol [cytosol]
   Genes: WP_020335202.1
2. Ribitol dehydrogenase (RBTDG), EC 1.1.1.56
   NAD+ + Ribitol <=> H+ + NADH + D-Ribulose  (cytosol)
   Genes: WP_020334192.1 or WP_020334473.1

Fructose and mannose metabolism
1. D sorbitol dehydrogenase  D fructose producing (SBTD_D2), EC 1.1.1.15
   NAD+ + D-Sorbitol => D-Fructose + H+ + NADH  (cytosol)

PEP-dependent transporter
1. D-sorbitol transport via PEP:Pyr PTS (SBTpts)
   Phosphoenolpyruvate [cytosol] + D-Sorbitol [extracellular space] => Pyruvate [cytosol] + D-Sorbitol 6-phosphate [cytosol]
   Genes: WP_005382043.1 and WP_020333346.1

Glycogen and sucrose metabolism
1. Sucrose phosphate synthase (SPS), EC 2.4.1.14
   D-Fructose 6-phosphate + UDPglucose => H+ + Sucrose 6-phosphate + UDP  (cytosol)
   Genes: WP_020334661.1

Alanine, aspartate and glutamate metabolism
1. Serine-pyruvate aminotransferase (SPTc), EC 2.6.1.51
   Pyruvate + L-Serine <=> L-Alanine + Hydroxypyruvate  (cytosol)
   Genes: WP_020334524.1

SUCC transport
1. Succinate transport via ABC system (SUCCabc)
   ATP [cytosol] + H2O [cytosol] + Succinate [extracellular space] => ADP [cytosol] + H+ [cytosol] + Phosphate [cytosol] + Succinate [cytosol]
   Genes: WP_020335193.1

FUM transport
1. Succinate:fumarate antiporter (SUCFUMt)
   Succinate [cytosol] + Fumarate [extracellular space] <=> Fumarate [cytosol] + Succinate [extracellular space]
   Genes: WP_014234181.1 or WP_020334755.1

Cofactor and Prosthetic Group Metabolism
1. Hydrogen peroxide reductase (thioredoxin) (THIORDXi), EC 1.11.1.16
   Hydrogen peroxide + Reduced thioredoxin => 2 H2O + Oxidized thioredoxin  (cytosol)
   Genes: WP_014235093.1 or (WP_014233348.1 and WP_020333623.1) or (WP_020333623.1 and WP_020334841.1)

Thiamine metabolism
1. Thiaminase (TMN), EC 3.5.99.2
   H2O + Thiamin => 4-Amino-5-hydroxymethyl-2-methylpyrimidine + 4-Methyl-5-(2-hydroxyethyl)-thiazole + H+  (cytosol)
   Genes: WP_014233504.1

Tryptophan metabolism
1. Tryptophan transaminase (TRPTA), EC 2.6.1.27
   2-Oxoglutarate + L-Tryptophan <=> L-Glutamate + Indolepyruvate  (cytosol)
   Genes: WP_014230455.1 or WP_020335346.1 or WP_024372629.1 or WP_024372863.1

UREA CYCLE
1. Urease (UREA), EC 3.5.1.5
   2 H+ + H2O + Urea => CO2 + 2 Ammonium  (cytosol)
   Genes: WP_014231747.1 or (WP_014231742.1 and WP_020333226.1) or (WP_014231742.1 and WP_014231743.1 and WP_020333226.1) or (WP_014231742.1 and WP_014231747.1 and WP_020333225.1 and WP_020333226.1 and WP_020333227.1 and WP_020333228.1)

Transport, ABC system
1. Urea transport via ABC system (periplasm) (UREAabcpp)
   ATP [cytosol] + H2O [cytosol] + Urea [periplasm] => ADP [cytosol] + H+ [cytosol] + Phosphate [cytosol] + Urea [cytosol]
   Genes: WP_014231736.1 and WP_014231739.1 and WP_014231740.1 and WP_020333223.1 and WP_020333224.1

Nucleotides and nucleic acids
1. Uricase (URIC), EC 1.7.3.3
   2 H2O + O2 + Urate => Allantoin + CO2 + Hydrogen peroxide  (cytosol)
   Genes: WP_020334079.1 or (WP_014231714.1 and WP_020334080.1)

Aromatic Compounds Degradation, Toluene Pathway
1. Toluene monooxygenase  pWW0 (XMO), EC 1.14.13, 1.14.13.
   H+ + NADH + O2 + Toluene => H2O + NAD+ + Benzyl alcohol  (cytosol)
   Genes: WP_020333379.1